Pinene, camphor and geraniol degradation - Sinorhizobium alkalisoli
KEGG pathway eak00907
Organism: Sinorhizobium alkalisoli (Prokaryotes > Bacteria > Alphaproteobacteria > Sinorhizobium)
Genes are placed on KEGG's reference pathway by orthology. The organism may not use every step.
Class: Metabolism > Metabolism of terpenoids and polyketides

[Reactions]
* 3-Hydroxy-3-(4-methylpent-3-en-1-yl)glutaryl-CoA => 7-Methyl-3-oxo-6-octenoyl-CoA. 3-Hydroxy-3-(4-methylpent-3-en-1-yl)glutaryl-CoA <=> 7-Methyl-3-oxo-6-octenoyl-CoA + Acetate (R08090, EC 4.1.3.4). Catalysed by hydroxymethylglutaryl-CoA lyase: EKH55_5416.
* (2E)-5-Methylhexa-2,4-dienoyl-CoA => 3-Hydroxy-5-methylhex-4-enoyl-CoA. (2E)-5-Methylhexa-2,4-dienoyl-CoA + H2O <=> 3-Hydroxy-5-methylhex-4-enoyl-CoA (R08093, EC 4.2.1.17). Catalysed by enoyl-CoA hydratase: EKH55_3613; 3-hydroxyacyl-CoA dehydrogenase / enoyl-CoA hydratase / 3-hydroxybutyryl-CoA epimerase: EKH55_0138.
* 3-Hydroxy-5-methylhex-4-enoyl-CoA => 5-Methyl-3-oxo-4-hexenoyl-CoA. 3-Hydroxy-5-methylhex-4-enoyl-CoA + NAD+ <=> 5-Methyl-3-oxo-4-hexenoyl-CoA + NADH + H+ (R08094, EC 1.1.1.35). Catalysed by 3-hydroxyacyl-CoA dehydrogenase / enoyl-CoA hydratase / 3-hydroxybutyryl-CoA epimerase: EKH55_0138.
* cis-2-Methyl-5-isopropylhexa-2,5-dienoyl-CoA => 3-Hydroxy-2,6-dimethyl-5-methylene-heptanoyl-CoA. cis-2-Methyl-5-isopropylhexa-2,5-dienoyl-CoA + H2O <=> 3-Hydroxy-2,6-dimethyl-5-methylene-heptanoyl-CoA (R06411, EC 4.2.1.17). Catalysed by enoyl-CoA hydratase: EKH55_3613; 3-hydroxyacyl-CoA dehydrogenase / enoyl-CoA hydratase / 3-hydroxybutyryl-CoA epimerase: EKH55_0138.
* trans-2-Methyl-5-isopropylhexa-2,5-dienoyl-CoA => 3-Hydroxy-2,6-dimethyl-5-methylene-heptanoyl-CoA. trans-2-Methyl-5-isopropylhexa-2,5-dienoyl-CoA + H2O <=> 3-Hydroxy-2,6-dimethyl-5-methylene-heptanoyl-CoA (R06412, EC 4.2.1.17). Catalysed by enoyl-CoA hydratase: EKH55_3613; 3-hydroxyacyl-CoA dehydrogenase / enoyl-CoA hydratase / 3-hydroxybutyryl-CoA epimerase: EKH55_0138.
